Secondary metabolism

Organism: Triticum timopheevii subsp. timopheevii
Source: Plant Reactome R-TTI-2744344; GO: secondary metabolite biosynthetic process (GO:0044550)

Inferred computationally, by protein orthology, from the curated rice pathway; names of forms and residue numbers follow that pathway's proteins.

Part of: Metabolism and regulation
Contains the pathways:
- 13-LOX and 13-HPL pathway
- Anthocyanin biosynthesis (delphinidin 3-O-glucoside)
- Anthocyanin biosynthesis (pelargonidin 3-O-glucoside, cyanidin 3-O-glucoside)
- Carotenoid biosynthesis
- Coumarin biosynthesis (via 2-coumarate)
- Divinyl ether biosynthesis II (13-LOX)
- Ent-kaurene biosynthesis
- Flavonoid biosynthesis
- Galactosylcyclitol biosynthesis
- Gentiodelphin biosynthesis
- Geranylgeranyldiphosphate biosynthesis II (plastidic)
- Hydroxycinnamic acid serotonin amides biosynthesis
- Kievitone biosynthesis
- Lactucaxanthin biosynthesis
- Leucodelphinidin biosynthesis
- Leucopelargonidin and leucocyanidin biosynthesis
- Linear furanocoumarin biosynthesis
- Lycopene catabolism
- Maackiain biosynthesis
- Medicarpin biosynthesis
- Mevalonate pathway
- Momilactone biosynthesis
- Monoterpene biosynthesis
- Myo-inositol biosynthesis
- Oleoresin monoterpene volatiles biosynthesis
- Phaseic acid biosynthesis
- Phenylpropanoid biosynthesis, initial reactions
- Phenylpropanoid biosynthesis
- Phytic acid biosynthesis
- Phytyl-PP biosynthesis
- Pinobanksin biosynthesis
- Polyisoprenoid biosynthesis
- Resveratrol biosynthesis
- Salicylate biosynthesis
- Secologanin and strictosidine biosynthesis
- Sterol biosynthesis
- Suberin biosynthesis
- Tricin biosynthesis
- UDP-N-acetylgalactosamine biosynthesis
- Wighteone and luteone biosynthesis

Genes (sub-pathways included) (496): Tritim_EIv0.3_0005910, Tritim_EIv0.3_0006170, Tritim_EIv0.3_0008250, Tritim_EIv0.3_0008290, Tritim_EIv0.3_0008320, Tritim_EIv0.3_0008430, Tritim_EIv0.3_0009590, Tritim_EIv0.3_0009950, Tritim_EIv0.3_0009980, Tritim_EIv0.3_0009990, Tritim_EIv0.3_0010000, Tritim_EIv0.3_0013060, Tritim_EIv0.3_0024700, Tritim_EIv0.3_0027640, Tritim_EIv0.3_0043650, Tritim_EIv0.3_0047310, Tritim_EIv0.3_0049080, Tritim_EIv0.3_0049320, Tritim_EIv0.3_0049680, Tritim_EIv0.3_0060600, Tritim_EIv0.3_0062270, Tritim_EIv0.3_0070240, Tritim_EIv0.3_0074470, Tritim_EIv0.3_0080810, Tritim_EIv0.3_0089640, Tritim_EIv0.3_0091780, Tritim_EIv0.3_0093580, Tritim_EIv0.3_0094640, Tritim_EIv0.3_0099160, Tritim_EIv0.3_0099170, Tritim_EIv0.3_0113610, Tritim_EIv0.3_0128510, Tritim_EIv0.3_0131390, Tritim_EIv0.3_0133510, Tritim_EIv0.3_0133650, Tritim_EIv0.3_0134090, Tritim_EIv0.3_0143320, Tritim_EIv0.3_0145400, Tritim_EIv0.3_0154650, Tritim_EIv0.3_0158940, Tritim_EIv0.3_0159390, Tritim_EIv0.3_0159450, Tritim_EIv0.3_0165550, Tritim_EIv0.3_0176450, Tritim_EIv0.3_0179840, Tritim_EIv0.3_0181490, Tritim_EIv0.3_0186880, Tritim_EIv0.3_0188470, Tritim_EIv0.3_0188500, Tritim_EIv0.3_0193050, Tritim_EIv0.3_0193060, Tritim_EIv0.3_0193320, Tritim_EIv0.3_0193340, Tritim_EIv0.3_0193370, Tritim_EIv0.3_0193390, Tritim_EIv0.3_0194710, Tritim_EIv0.3_0194860, Tritim_EIv0.3_0196320, Tritim_EIv0.3_0196340, Tritim_EIv0.3_0203740, Tritim_EIv0.3_0203980, Tritim_EIv0.3_0204010, Tritim_EIv0.3_0222390, Tritim_EIv0.3_0222420, Tritim_EIv0.3_0227760, Tritim_EIv0.3_0227790, Tritim_EIv0.3_0231530, Tritim_EIv0.3_0231850, Tritim_EIv0.3_0235100, Tritim_EIv0.3_0239710, Tritim_EIv0.3_0247730, Tritim_EIv0.3_0252560, Tritim_EIv0.3_0259980, Tritim_EIv0.3_0260300, Tritim_EIv0.3_0267950, Tritim_EIv0.3_0272740, Tritim_EIv0.3_0272750, Tritim_EIv0.3_0272770, Tritim_EIv0.3_0293760, Tritim_EIv0.3_0294370, Tritim_EIv0.3_0298720, Tritim_EIv0.3_0298730, Tritim_EIv0.3_0298770, Tritim_EIv0.3_0298810, Tritim_EIv0.3_0300530, Tritim_EIv0.3_0300540, Tritim_EIv0.3_0300550, Tritim_EIv0.3_0300560, Tritim_EIv0.3_0301060, Tritim_EIv0.3_0308260, Tritim_EIv0.3_0322680, Tritim_EIv0.3_0322690, Tritim_EIv0.3_0324920, Tritim_EIv0.3_0325020, Tritim_EIv0.3_0325060, Tritim_EIv0.3_0325120, Tritim_EIv0.3_0326810, Tritim_EIv0.3_0329540, Tritim_EIv0.3_0335960, Tritim_EIv0.3_0335990, Tritim_EIv0.3_0358750, Tritim_EIv0.3_0358790, Tritim_EIv0.3_0365050, Tritim_EIv0.3_0365090, Tritim_EIv0.3_0369260, Tritim_EIv0.3_0371580, Tritim_EIv0.3_0373130, Tritim_EIv0.3_0381800, Tritim_EIv0.3_0385160, Tritim_EIv0.3_0389350, Tritim_EIv0.3_0392130, Tritim_EIv0.3_0392410, Tritim_EIv0.3_0400220, Tritim_EIv0.3_0404670, Tritim_EIv0.3_0404690, Tritim_EIv0.3_0404730, Tritim_EIv0.3_0404740, Tritim_EIv0.3_0428180, Tritim_EIv0.3_0428740, Tritim_EIv0.3_0434270, Tritim_EIv0.3_0434290, Tritim_EIv0.3_0434310, Tritim_EIv0.3_0434330, Tritim_EIv0.3_0436500, Tritim_EIv0.3_0436510, Tritim_EIv0.3_0436520, Tritim_EIv0.3_0436530, Tritim_EIv0.3_0436550, Tritim_EIv0.3_0436560, Tritim_EIv0.3_0437150, Tritim_EIv0.3_0446210, Tritim_EIv0.3_0448400, Tritim_EIv0.3_0448430, Tritim_EIv0.3_0454250, Tritim_EIv0.3_0455670, Tritim_EIv0.3_0456620, Tritim_EIv0.3_0459180, Tritim_EIv0.3_0460280, Tritim_EIv0.3_0460740, Tritim_EIv0.3_0462210, Tritim_EIv0.3_0465310, Tritim_EIv0.3_0470930, Tritim_EIv0.3_0471400, Tritim_EIv0.3_0483000, Tritim_EIv0.3_0510270, Tritim_EIv0.3_0514060, Tritim_EIv0.3_0514290, Tritim_EIv0.3_0515560, Tritim_EIv0.3_0520000, Tritim_EIv0.3_0524490, Tritim_EIv0.3_0524760, Tritim_EIv0.3_0525010, Tritim_EIv0.3_0530710, Tritim_EIv0.3_0533020, Tritim_EIv0.3_0539970, Tritim_EIv0.3_0539980, Tritim_EIv0.3_0540060, Tritim_EIv0.3_0550660, Tritim_EIv0.3_0552140, Tritim_EIv0.3_0555180, Tritim_EIv0.3_0555200, Tritim_EIv0.3_0555780, Tritim_EIv0.3_0560990, Tritim_EIv0.3_0561360, Tritim_EIv0.3_0563780, Tritim_EIv0.3_0565700, Tritim_EIv0.3_0574260, Tritim_EIv0.3_0574640, Tritim_EIv0.3_0575000, Tritim_EIv0.3_0586670, Tritim_EIv0.3_0612610, Tritim_EIv0.3_0615750, Tritim_EIv0.3_0616090, Tritim_EIv0.3_0617500, Tritim_EIv0.3_0622430, Tritim_EIv0.3_0627370, Tritim_EIv0.3_0627440, Tritim_EIv0.3_0627670, Tritim_EIv0.3_0633420, Tritim_EIv0.3_0636010, Tritim_EIv0.3_0639870, Tritim_EIv0.3_0642800, Tritim_EIv0.3_0642830, Tritim_EIv0.3_0645930, Tritim_EIv0.3_0664510, Tritim_EIv0.3_0666840, Tritim_EIv0.3_0670590, Tritim_EIv0.3_0670610, Tritim_EIv0.3_0675000, Tritim_EIv0.3_0676980, Tritim_EIv0.3_0681370, Tritim_EIv0.3_0681380, Tritim_EIv0.3_0682250, Tritim_EIv0.3_0692460, Tritim_EIv0.3_0695340, Tritim_EIv0.3_0710960, Tritim_EIv0.3_0717110, Tritim_EIv0.3_0739870, Tritim_EIv0.3_0743640, Tritim_EIv0.3_0749140, Tritim_EIv0.3_0754340, Tritim_EIv0.3_0755890, Tritim_EIv0.3_0757920, Tritim_EIv0.3_0763750, Tritim_EIv0.3_0763790, Tritim_EIv0.3_0780570, Tritim_EIv0.3_0786900, Tritim_EIv0.3_0787060, Tritim_EIv0.3_0787090, Tritim_EIv0.3_0788260, Tritim_EIv0.3_0789040, Tritim_EIv0.3_0798450, Tritim_EIv0.3_0802410, Tritim_EIv0.3_0802480, Tritim_EIv0.3_0808580, Tritim_EIv0.3_0808600, Tritim_EIv0.3_0808620, Tritim_EIv0.3_0808640, Tritim_EIv0.3_0812670, Tritim_EIv0.3_0830560, Tritim_EIv0.3_0833950, Tritim_EIv0.3_0849000, Tritim_EIv0.3_0854730, Tritim_EIv0.3_0872240, Tritim_EIv0.3_0874580, Tritim_EIv0.3_0878690, Tritim_EIv0.3_0885220, Tritim_EIv0.3_0892000, Tritim_EIv0.3_0894460, Tritim_EIv0.3_0896470, Tritim_EIv0.3_0899900, Tritim_EIv0.3_0900480, Tritim_EIv0.3_0903350, Tritim_EIv0.3_0905390, Tritim_EIv0.3_0906430, Tritim_EIv0.3_0908420, Tritim_EIv0.3_0911510, Tritim_EIv0.3_0911570, Tritim_EIv0.3_0913130, Tritim_EIv0.3_0914410, Tritim_EIv0.3_0914610, Tritim_EIv0.3_0914640, Tritim_EIv0.3_0915200, Tritim_EIv0.3_0915240, Tritim_EIv0.3_0915680, Tritim_EIv0.3_0922920, Tritim_EIv0.3_0946970, Tritim_EIv0.3_0947850, Tritim_EIv0.3_0948900, Tritim_EIv0.3_0954710, Tritim_EIv0.3_0959130, Tritim_EIv0.3_0960320, Tritim_EIv0.3_0966340, Tritim_EIv0.3_0968320, Tritim_EIv0.3_0968840, Tritim_EIv0.3_0973700, Tritim_EIv0.3_0974420, Tritim_EIv0.3_0979820, Tritim_EIv0.3_0981470, Tritim_EIv0.3_0999330, Tritim_EIv0.3_1008870, Tritim_EIv0.3_1011390, Tritim_EIv0.3_1015530, Tritim_EIv0.3_1020830, Tritim_EIv0.3_1022080, Tritim_EIv0.3_1024120, Tritim_EIv0.3_1024150, Tritim_EIv0.3_1026670, Tritim_EIv0.3_1030180, Tritim_EIv0.3_1030210, Tritim_EIv0.3_1030300, Tritim_EIv0.3_1031700, Tritim_EIv0.3_1031910, Tritim_EIv0.3_1031950, Tritim_EIv0.3_1031990, Tritim_EIv0.3_1032030, Tritim_EIv0.3_1032460, Tritim_EIv0.3_1033120, Tritim_EIv0.3_1033210, Tritim_EIv0.3_1033240, Tritim_EIv0.3_1033260, Tritim_EIv0.3_1033280, Tritim_EIv0.3_1033300, Tritim_EIv0.3_1034320, Tritim_EIv0.3_1034350, Tritim_EIv0.3_1034360, Tritim_EIv0.3_1035010, Tritim_EIv0.3_1042440, Tritim_EIv0.3_1044100, Tritim_EIv0.3_1065940, Tritim_EIv0.3_1069420, Tritim_EIv0.3_1070210, Tritim_EIv0.3_1076940, Tritim_EIv0.3_1080900, Tritim_EIv0.3_1082100, Tritim_EIv0.3_1087740, Tritim_EIv0.3_1089680, Tritim_EIv0.3_1090420, Tritim_EIv0.3_1096730, Tritim_EIv0.3_1097500, Tritim_EIv0.3_1103680, Tritim_EIv0.3_1103720, Tritim_EIv0.3_1105170, Tritim_EIv0.3_1110510, Tritim_EIv0.3_1124710, Tritim_EIv0.3_1135710, Tritim_EIv0.3_1140060, Tritim_EIv0.3_1141030, Tritim_EIv0.3_1141040, Tritim_EIv0.3_1141050, Tritim_EIv0.3_1144910, Tritim_EIv0.3_1150930, Tritim_EIv0.3_1154460, Tritim_EIv0.3_1168400, Tritim_EIv0.3_1168660, Tritim_EIv0.3_1172640, Tritim_EIv0.3_1172680, Tritim_EIv0.3_1172780, Tritim_EIv0.3_1176720, Tritim_EIv0.3_1176740, Tritim_EIv0.3_1176760, Tritim_EIv0.3_1176770, Tritim_EIv0.3_1176860, Tritim_EIv0.3_1177460, Tritim_EIv0.3_1180360, Tritim_EIv0.3_1180800, Tritim_EIv0.3_1180820, Tritim_EIv0.3_1180830, Tritim_EIv0.3_1180840, Tritim_EIv0.3_1180910, Tritim_EIv0.3_1192680, Tritim_EIv0.3_1194850, Tritim_EIv0.3_1196280, Tritim_EIv0.3_1196880, Tritim_EIv0.3_1205940, Tritim_EIv0.3_1211760, Tritim_EIv0.3_1212540, Tritim_EIv0.3_1214970, Tritim_EIv0.3_1215060, Tritim_EIv0.3_1215070, Tritim_EIv0.3_1222550, Tritim_EIv0.3_1223450, Tritim_EIv0.3_1224690, Tritim_EIv0.3_1225410, Tritim_EIv0.3_1230070, Tritim_EIv0.3_1246590, Tritim_EIv0.3_1248010, Tritim_EIv0.3_1251660, Tritim_EIv0.3_1255860, Tritim_EIv0.3_1255870, Tritim_EIv0.3_1257040, Tritim_EIv0.3_1257890, Tritim_EIv0.3_1258450, Tritim_EIv0.3_1258460, Tritim_EIv0.3_1258480, Tritim_EIv0.3_1258490, Tritim_EIv0.3_1258500, Tritim_EIv0.3_1258510, Tritim_EIv0.3_1258530, Tritim_EIv0.3_1258540, Tritim_EIv0.3_1258700, Tritim_EIv0.3_1258820, Tritim_EIv0.3_1281390, Tritim_EIv0.3_1303690, Tritim_EIv0.3_1304870, Tritim_EIv0.3_1305530, Tritim_EIv0.3_1317890, Tritim_EIv0.3_1320640, Tritim_EIv0.3_1321350, Tritim_EIv0.3_1323390, Tritim_EIv0.3_1323430, Tritim_EIv0.3_1323440, Tritim_EIv0.3_1330850, Tritim_EIv0.3_1331770, Tritim_EIv0.3_1333140, Tritim_EIv0.3_1333840, Tritim_EIv0.3_1338370, Tritim_EIv0.3_1359930, Tritim_EIv0.3_1365360, Tritim_EIv0.3_1380880, Tritim_EIv0.3_1380940, Tritim_EIv0.3_1380970, Tritim_EIv0.3_1380990, Tritim_EIv0.3_1381030, Tritim_EIv0.3_1381070, Tritim_EIv0.3_1381090, Tritim_EIv0.3_1381110, Tritim_EIv0.3_1381130, Tritim_EIv0.3_1381160, Tritim_EIv0.3_1381200, Tritim_EIv0.3_1381230, Tritim_EIv0.3_1381260, Tritim_EIv0.3_1381300, Tritim_EIv0.3_1386620, Tritim_EIv0.3_1386640, Tritim_EIv0.3_1386650, Tritim_EIv0.3_1386680, Tritim_EIv0.3_1386690, Tritim_EIv0.3_1386700, Tritim_EIv0.3_1386720, Tritim_EIv0.3_1386740, Tritim_EIv0.3_1386750, Tritim_EIv0.3_1386760, Tritim_EIv0.3_1386770, Tritim_EIv0.3_1386780, Tritim_EIv0.3_1386810, Tritim_EIv0.3_1386820, Tritim_EIv0.3_1386840, Tritim_EIv0.3_1386850, Tritim_EIv0.3_1386870, Tritim_EIv0.3_1386880, Tritim_EIv0.3_1386900, Tritim_EIv0.3_1386910, Tritim_EIv0.3_1390660, Tritim_EIv0.3_1396970, Tritim_EIv0.3_1398770, Tritim_EIv0.3_1398820, Tritim_EIv0.3_1398840, Tritim_EIv0.3_1398990, Tritim_EIv0.3_1402990, Tritim_EIv0.3_1403520, Tritim_EIv0.3_1410930, Tritim_EIv0.3_1421190, Tritim_EIv0.3_1421850, Tritim_EIv0.3_1426650, Tritim_EIv0.3_1439370, Tritim_EIv0.3_1445840, Tritim_EIv0.3_1452940, Tritim_EIv0.3_1453170, Tritim_EIv0.3_1455510, Tritim_EIv0.3_1455530, Tritim_EIv0.3_1455540, Tritim_EIv0.3_1460690, Tritim_EIv0.3_1463760, Tritim_EIv0.3_1464090, Tritim_EIv0.3_1486230, Tritim_EIv0.3_1486250, Tritim_EIv0.3_1492890, Tritim_EIv0.3_1492900, Tritim_EIv0.3_1492930, Tritim_EIv0.3_1493780, Tritim_EIv0.3_1494370, Tritim_EIv0.3_1494400, Tritim_EIv0.3_1495990, Tritim_EIv0.3_1508040, Tritim_EIv0.3_1512510, Tritim_EIv0.3_1512530, Tritim_EIv0.3_1512590, Tritim_EIv0.3_1512630, Tritim_EIv0.3_1512650, Tritim_EIv0.3_1517870, Tritim_EIv0.3_1519860, Tritim_EIv0.3_1519870, Tritim_EIv0.3_1519880, Tritim_EIv0.3_1519940, Tritim_EIv0.3_1519950, Tritim_EIv0.3_1519960, Tritim_EIv0.3_1520030, Tritim_EIv0.3_1520050, Tritim_EIv0.3_1520060, Tritim_EIv0.3_1520070, Tritim_EIv0.3_1520080, Tritim_EIv0.3_1520090, Tritim_EIv0.3_1520100, Tritim_EIv0.3_1520110, Tritim_EIv0.3_1520120, Tritim_EIv0.3_1525220, Tritim_EIv0.3_1533000, Tritim_EIv0.3_1534950, Tritim_EIv0.3_1534960, Tritim_EIv0.3_1534990, Tritim_EIv0.3_1535000, Tritim_EIv0.3_1535060, Tritim_EIv0.3_1535070, Tritim_EIv0.3_1535080, Tritim_EIv0.3_1535160, Tritim_EIv0.3_1540060, Tritim_EIv0.3_1549360, Tritim_EIv0.3_1559870, Tritim_EIv0.3_1560210, Tritim_EIv0.3_1565360, Tritim_EIv0.3_1577200, Tritim_EIv0.3_1585120, Tritim_EIv0.3_1586850, Tritim_EIv0.3_1594340, Tritim_EIv0.3_1594370, Tritim_EIv0.3_1598810, Tritim_EIv0.3_1601610, Tritim_EIv0.3_1628380, Tritim_EIv0.3_1628390, Tritim_EIv0.3_1637280, Tritim_EIv0.3_1637470, Tritim_EIv0.3_1638610, Tritim_EIv0.3_1640470, Tritim_EIv0.3_1640500, Tritim_EIv0.3_1640530